L-phenylalanine degradation in Streptomyces olivoverticillatus

Class: Amino-acid degradation. Proteins placed by automatic annotation (unreviewed entries).

Sub-pathway: acetoacetate and fumarate from L-phenylalanine
Step 4 of 6: homogentisate 1,2-dioxygenase (EC 1.13.11.5). Genes: hmgA (FHS39_004010, A0A7W7LSF0)
  homogentisate + O2 = 4-maleylacetoacetate + H(+) [RHEA:15449]

Not placed at a step:
Other members. Genes: FHS39_003541 (A0A7W7PMH0)
